One subsystem of EMBL GEMs Caballeronia zhejiangensis OP 1, a genome-scale metabolic model of Caballeronia zhejiangensis OP 1: 4 reactions and 4 genes.
The model file names no subsystems; reactions are grouped by the subsystem or pathway that their identifiers have in BiGG, VMH, KEGG or MetaCyc, so a group may be only a fragment of its pathway.

- NADP+ + 2 Mycothiol (reduced) <-> H+ + NADPH + Mycothiol (oxidized - dimer) in the cytosol. MYCTR, encoded by LDZ23_RS07450.
- Oxidized glutathione + 2 Mycothiol (reduced) <-> 2 Reduced glutathione + Mycothiol (oxidized - dimer) in the cytosol. MYCTR2, encoded by LDZ23_RS07450.
- Hydrogen peroxide + Methanol -> Formaldehyde + 2 H2O in the cytosol. Peroxidase (multiple substrates) (EC 1.11.1.7), encoded by katG.
- Formaldehyde + H2O + NAD+ -> Formate + 2 H+ + NADH in the cytosol. Aldehyde dehydrogenase  formaldehyde  NAD (EC 1.2.1.46), encoded by LDZ23_RS23630 or LDZ23_RS15830.

Subsystem: Redox Metabolism